Protein biosynthesis > translation initiation > mRNA loading > eIF-iso4F unwinding complex > component eIF-iso4G
Olea europaea, MapMan bin assignment (PLAZA 5.0)

Identifier: 17.4.2.4.2
Parent bin: Protein biosynthesis > translation initiation > mRNA loading > eIF-iso4F unwinding complex

Genes assigned to this bin (4):
Oeu038136.2, Oeu052209.1, Oeu052211.1, Oeu052213.1
